Viral life cycle - HIV-1 - Mycobacterium liflandii
KEGG pathway mli03250
Organism: Mycobacterium liflandii (Prokaryotes > Bacteria > Actinomycetota > Mycobacterium)
Derived from the reference map by orthology, which does not show that the pathway is active here.
Class: Genetic Information Processing > Information processing in viruses

[Genes]
* ppiA (MULP_00011): peptidyl-prolyl isomerase, PpiA [K03767; EC 5.2.1.8]
